# Viral life cycle - HIV-1 - Caulifigura coniformis
KEGG pathway ccos03250
Organism: Caulifigura coniformis (Prokaryotes > Bacteria > Planctomycetota > Caulifigura)
Genes are placed on KEGG's reference pathway by orthology. The organism may not use every step.
Only part of this genome's gene assignments is listed here.
Class: Genetic Information Processing > Information processing in viruses

Genes:
- ppiA_3 (Pan44_45400): Peptidyl-prolyl cis-trans isomerase A precursor [K03767; EC 5.2.1.8]
